One subsystem of EMBL GEMs Rhodococcus jostii RHA1, a genome-scale metabolic model of Rhodococcus jostii RHA1: 5 reactions and 4 genes.
The model file names no subsystems; reactions are grouped by the subsystem or pathway that their identifiers have in BiGG, VMH, KEGG or MetaCyc, so a group may be only a fragment of its pathway.

1. FMNH2 dependent monooxygenase
   Reduced FMN + O2 + Taurine → Aminoacetaldehyde + FMN + H+ + H2O + Sulfite  (cytosol)
   Genes: WP_011595152.1

2. Aminoacetaldehyde oxidation
   Aminoacetaldehyde + H2O + Nicotinamide adenine dinucleotide → Glycine + 2 H+ + Nicotinamide adenine dinucleotide - reduced  (cytosol)
   Genes: WP_009479319.1

3. Thiosulfate Reductase, EC 2.8.1.3
   2 Reduced glutathione + Thiosulfate ⇌ Oxidized glutathione + Hydrogen sulfide + Sulfite  (cytosol)

4. MSHAMID
   H2O + Bimane conjugated mycothiol (mtb) → 1D-myo-inositol 2-deoxy-D-glucopyranoside + Acetyl-cystine-bimane  (cytosol)
   Genes: WP_011597950.1

5. Mycothiol synthase
   Acetyl-CoA + Cys-1D-myo-inositol 2-deoxy-D-glucopyranoside → Coenzyme A + Mycothiol (reduced)  (cytosol)
   Genes: WP_011597161.1

Genes: WP_009479319.1, WP_011595152.1, WP_011597950.1, WP_011597161.1

Subsystem: Sulfur metabolism